Organism: Klebsiella terrigena. Proteins placed by automatic annotation (unreviewed entries).

Sub-pathway: L-ornithine from N(2)-acetyl-L-ornithine (linear)
Step 1 of 1: acetylornithine deacetylase (EC 3.5.1.16). Genes: argE_3 (NCTC9997_05934, A0A7Z9CTY0)
  N(2)-acetyl-L-ornithine + H2O = L-ornithine + acetate [RHEA:15941]

Sub-pathway: L-arginine from L-ornithine and carbamoyl phosphate
Step 2 of 3: argininosuccinate synthase (EC 6.3.4.5). Genes: argG (NCTC9997_00875, A0A1V2BL15)
  L-citrulline + L-aspartate + ATP = 2-(N(omega)-L-arginino)succinate + AMP + diphosphate + H(+) [RHEA:10932]
Step 3 of 3: argininosuccinate lyase (EC 4.3.2.1). Genes: argH (NCTC9997_05931, A0A3N2CN05)
  2-(N(omega)-L-arginino)succinate = fumarate + L-arginine [RHEA:24020]

Sub-pathway: N(2)-acetyl-L-ornithine from L-glutamate
Step 1 of 4: amino-acid N-acetyltransferase (EC 2.3.1.1). Genes: argA (NCTC9997_01329, A0A380SES3)
  L-glutamate + acetyl-CoA = N-acetyl-L-glutamate + CoA + H(+) [RHEA:24292]
Step 2 of 4: acetylglutamate kinase (EC 2.7.2.8). Genes: argB (NCTC9997_05932, A0A6D1SCY3)
  N-acetyl-L-glutamate + ATP = N-acetyl-L-glutamyl 5-phosphate + ADP [RHEA:14629]
Step 3 of 4: N-acetyl-gamma-glutamyl-phosphate reductase (EC 1.2.1.38). Genes: argC_1 (NCTC9997_03926, A0A7Z8ZBP4), argC_2 (NCTC9997_05933, A0A7Z9CUA3)
  N-acetyl-L-glutamate 5-semialdehyde + phosphate + NADP(+) = N-acetyl-L-glutamyl 5-phosphate + NADPH + H(+) [RHEA:21588]
Step 4 of 4: acetylornithine transaminase (EC 2.6.1.11); succinyldiaminopimelate transaminase (EC 2.6.1.17). Genes: argD (NCTC9997_00703, A0A1V2BMW8), astC_2 (NCTC9997_03796, A0A6D1SD28), astC_1 (NCTC9997_03584, A0A7Z9CRU3)
  N(2)-acetyl-L-ornithine + 2-oxoglutarate = N-acetyl-L-glutamate 5-semialdehyde + L-glutamate [RHEA:18049]
  N-succinyl-(2S,6S)-2,6-diaminopimelate + 2-oxoglutarate = (S)-2-succinylamino-6-oxoheptanedioate + L-glutamate [RHEA:11960]

Not placed at a step:
Other members. Genes: argR (NCTC9997_00809, A0A1V2BKY1)

Pathway: L-arginine biosynthesis (amino-acid biosynthesis) in Klebsiella terrigena.
